Organism: Flavobacterium swingsii. Proteins placed by automatic annotation (unreviewed entries).

Sub-pathway: AMP from ADP
Step 1 of 1: adenylate kinase (EC 2.7.4.3). Genes: adk (SAMN05660845_1951, A0A1I0Z1C9)
  AMP + ATP = 2 ADP [RHEA:12973]

Pathway: AMP biosynthesis via salvage pathway (purine metabolism) in Flavobacterium swingsii.
